AGORA2 Selenomonas flueggei ATCC 43531: Methionine and cysteine metabolism
Organism: Selenomonas flueggei ATCC 43531
18 reactions and 13 genes.

reaction | equation | compartment | EC | gene rule | PMID
AHSERL3: O-Acetyl-L-homoserine acetate-lyase | O-Acetyl-L-homoserine + Reduced thioredoxin + thiosulfate(2-) ⇌ Acetate + H+ + L-homocysteine + Sulfite + Oxidized thioredoxin | cytosol | 2.5.1.49 | HMPREF0908_RS05395 | -
CYSS3r: cysteine synthase (Thiosulfate) | O-Acetyl-L-serine + Reduced thioredoxin + thiosulfate(2-) ⇌ Acetate + L-cysteine + H+ + Sulfite + Oxidized thioredoxin | cytosol | 2.5.1.47 | HMPREF0908_RS09165 | -
CYSDS: Cysteine Desulfhydrase | L-cysteine + H2O → Hydrogen sulfide + Ammonium + Pyruvate | cytosol | 4.4.1.1 | HMPREF0908_RS09160 | -
AHSERL2: O-acetylhomoserine (thiol)-lyase | O-Acetyl-L-homoserine + Hydrogen sulfide → Acetate + H+ + L-homocysteine | cytosol | 2.5.1.49 | HMPREF0908_RS05395 | -
AHC: Adenosylhomocysteinase | S-Adenosyl-L-homocysteine + H2O ⇌ Adenosine + L-homocysteine | cytosol | 3.3.1.1 | HMPREF0908_RS00560 | -
HCYSMT: homocysteine S-methyltransferase | S-Adenosyl-L-methionine + L-homocysteine → S-Adenosyl-L-homocysteine + H+ + L-methionine | cytosol | 2.1.1.10 | HMPREF0908_RS02500 | -
METAT: Methionine Adenosyltransferase | ATP + H2O + L-methionine → S-Adenosyl-L-methionine + phosphate + Diphosphate | cytosol | 2.5.1.6 | HMPREF0908_RS03900 | -
METSOXR1r: L-methionine-S-oxide reductase, reversible | L-Methionine Sulfoxide + Reduced thioredoxin ⇌ H2O + L-methionine + Oxidized thioredoxin | cytosol | 1.8.4.13, 1.8.4.14 | HMPREF0908_RS02470 or HMPREF0908_RS04875 | -
METSr: 5-MethyltetrahydrofolateL-homocysteine S-methyltransferase | 5-Methyltetrahydrofolate + L-homocysteine ⇌ H+ + L-methionine + 5,6,7,8-Tetrahydrofolate | cytosol | 2.1.1.13 | HMPREF0908_RS07515 or HMPREF0908_RS07520 | -
HCYSMT2: Homocysteine Methyltransferase | L-homocysteine + S-Methyl-L-methionine → H+ + 2 L-methionine | cytosol | 2.1.1.10 | HMPREF0908_RS02500 | -
CYSS: cysteine synthase | O-Acetyl-L-serine + Hydrogen sulfide → Acetate + L-cysteine + H+ | cytosol | 2.5.1.47 | HMPREF0908_RS09165 | -
METB1: O-Acetyl-L-homoserine succinate-lyase (adding cysteine) | O-Acetyl-L-homoserine + L-cysteine → Acetate + L-cystathionine + H+ | cytosol | 2.5.1.48 | HMPREF0908_RS09155 | -
CYSTL: cystathionine b-lyase | L-cystathionine + H2O → L-homocysteine + Ammonium + Pyruvate | cytosol | 4.4.1.8 | HMPREF0908_RS09160 | -
SHSL1r: O-succinylhomoserine lyase reversible | L-cysteine + O-Succinyl-L-homoserine ⇌ L-cystathionine + H+ + Succinate | cytosol | 4.2.99.9 | HMPREF0908_RS09155 | -
SHSL2: O-succinylhomoserine lyase (H2S), irreversible | Hydrogen sulfide + O-Succinyl-L-homoserine → H+ + L-homocysteine + Succinate | cytosol | 4.2.99.9 | HMPREF0908_RS05395 | -
HSST: homoserine O-succinyltransferase | L-homoserine + Succinyl-CoA → CoA + O-Succinyl-L-homoserine | cytosol | 2.3.1.46 | HMPREF0908_RS04230 | -
SHSL4: O-succinylhomoserine lyase (elimination) | H2O + O-Succinyl-L-homoserine → 2-Oxobutanoate + H+ + Ammonium + Succinate | cytosol | - | HMPREF0908_RS09155 | -
SERATi: Serine acetyltransferase (EC 2.3.1.30) | Acetyl-CoA + L-serine → O-Acetyl-L-serine + CoA | cytosol | 2.3.1.30 | HMPREF0908_RS09395 | -